Nucleotide metabolism > purines > catabolism > NSH1-NSH2 nucleoside hydrolase heterodimer
Asparagus officinalis, MapMan bin assignment (PLAZA 5.0)

Identifier: 6.1.5.3
Parent bin: Nucleotide metabolism > purines > catabolism
Child terms with annotated genes: Nucleotide metabolism > purines > catabolism > NSH1-NSH2 nucleoside hydrolase heterodimer > component NSH2 (1)

Nucleotide metabolism > purines > catabolism > NSH1-NSH2 nucleoside hydrolase heterodimer > component NSH2 (1):
evm.TU.AsparagusV1_01.945.V1.1
